Phosphonate and phosphinate metabolism - Pedobacter gandavensis
KEGG pathway pgj00440
Organism: Pedobacter gandavensis (Prokaryotes > Bacteria > Bacteroidota > Pedobacter)
Genes are placed on KEGG's reference pathway by orthology. The organism may not use every step.
Class: Metabolism > Metabolism of other amino acids

[Reactions]
Phosphoenolpyruvate <=> 3-Phosphonopyruvate (R00661, EC 5.4.2.9). Catalysed by phosphoenolpyruvate phosphomutase: QG516_04645.
alpha-D-Ribose 1,2-cyclic phosphate 5-phosphate => D-Ribose 1,5-bisphosphate. alpha-D-Ribose 1,2-cyclic phosphate 5-phosphate + H2O <=> D-Ribose 1,5-bisphosphate (R10205, EC 3.1.4.55). Catalysed by phosphoribosyl 1,2-cyclic phosphate phosphodiesterase: QG516_08885.
N-Monomethyl-2-aminoethylphosphonate => Phosphonoacetaldehyde. N-Monomethyl-2-aminoethylphosphonate + Oxygen + H2O <=> Phosphonoacetaldehyde + Methylamine + Hydrogen peroxide (R13384, EC 1.5.3.27). Catalysed by 2-(methylaminoethyl)phosphonate oxidase: QG516_19780.
2-Aminoethylphosphonate => (2-Amino-1-hydroxyethyl)phosphonate. 2-Aminoethylphosphonate + 2-Oxoglutarate + Oxygen <=> (2-Amino-1-hydroxyethyl)phosphonate + Succinate + CO2 (R10724, EC 1.14.11.46). Catalysed by 2-aminoethylphosphonate dioxygenase: QG516_04660.
2-Aminoethylphosphonate => Phosphonoacetaldehyde. 2-Aminoethylphosphonate + Oxygen + H2O <=> Phosphonoacetaldehyde + Ammonia + Hydrogen peroxide (R13389, EC 1.5.3.27). Catalysed by 2-(methylaminoethyl)phosphonate oxidase: QG516_19780.
